coenzyme A biosynthesis III (archaea) in Laminaria digitata
Subsystem of phaeogem Laminaria digitata MALE, a genome-scale metabolic model of Laminaria digitata. It holds 3 reactions and 15 genes.

- (R)-4'-phosphopantothenate + L-cysteine + CTP -> (R)-4'-phosphopantothenoyl-L-cysteine + diphosphate + CMP + H+ in the cytosol. phosphopantothenate--cysteine ligase, encoded by (L_digitata_M_contig79403_1_1) or (L_digitata_M_contig140829_1_1) or (L_digitata_M_contig18891_1_1) or (L_digitata_M_contig79403_1_1 and L_digitata_M_contig18891_1_1) or (L_digitata_M_contig88726_2_1) or (L_digitata_M_contig109558_1_1).
- H+ + (R)-4'-phosphopantothenoyl-L-cysteine -> 4'-phosphopantetheine + CO2 in the cytosol. phosphopantothenoylcysteine decarboxylase, encoded by (L_digitata_M_contig6995_1_1) or (L_digitata_M_contig109558_1_1) or (L_digitata_M_contig59046_1_1) or (L_digitata_M_contig88726_2_1) or (L_digitata_M_contig20384_1_1 and L_digitata_M_contig9590_2_1) or (L_digitata_M_contig20384_1_1) or (L_digitata_M_contig109558_1_1 and L_digitata_M_contig88726_2_1) or (L_digitata_M_contig135226_1_1) or (L_digitata_M_contig6995_1_1 and L_digitata_M_contig59046_1_1 and L_digitata_M_contig42544_1_1) or (L_digitata_M_contig59046_1_1 and L_digitata_M_contig42544_1_1).
- H+ + 4'-phosphopantetheine + ATP -> 3'-dephospho-CoA + diphosphate in the cytosol. ATP:pantetheine-4'-phosphate adenylyltransferase, encoded by (L_digitata_M_contig1951_3_1) or (L_digitata_M_contig89_1_3) or (L_digitata_M_contig3040_1_2) or (L_digitata_M_contig4843_1_1 and L_digitata_M_contig3040_1_2) or (L_digitata_M_contig4843_1_1).

Genes: L_digitata_M_contig6995_1_1, L_digitata_M_contig109558_1_1, L_digitata_M_contig59046_1_1, L_digitata_M_contig88726_2_1, L_digitata_M_contig20384_1_1, L_digitata_M_contig9590_2_1, L_digitata_M_contig135226_1_1, L_digitata_M_contig42544_1_1, L_digitata_M_contig79403_1_1, L_digitata_M_contig140829_1_1, L_digitata_M_contig18891_1_1, L_digitata_M_contig1951_3_1, L_digitata_M_contig89_1_3, L_digitata_M_contig3040_1_2, L_digitata_M_contig4843_1_1